TCA cycle in Sulfobacillus thermosulfidooxidans DSM 9293
Subsystem of EMBL GEMs Sulfobacillus thermosulfidooxidans DSM 9293, a genome-scale metabolic model of Sulfobacillus thermosulfidooxidans DSM 9293. It holds 3 reactions and 7 genes.
The model file names no subsystems; reactions are grouped by the subsystem or pathway that their identifiers have in BiGG, VMH, KEGG or MetaCyc, so a group may be only a fragment of its pathway.

1. 2-oxoglutarate synthase (rev) (OOR3r), EC 1.2.7.3
   2-Oxoglutarate + CoA + H+ + Oxidized ferredoxin → CO2 + Succinyl-CoA + Reduced ferredoxin  (cytosol)
   Genes: WP_028963378.1 and WP_084661274.1

2. Pyruvate carboxylase (PC), EC 6.4.1.1
   ATP + Bicarbonate + Pyruvate → ADP + H+ + Oxaloacetate + Phosphate  (cytosol)
   Genes: WP_020374477.1

3. Pyruvate dehydrogenase (dihydrolipoamide dehydrogenase) reversible (PDHcr), EC 1.8.1.4
   NAD+ + Dihydrolipoamide → H+ + NADH + Lipoamide  (cytosol)
   Genes: WP_020373201.1 or WP_051005384.1 or WP_084661352.1 or WP_084661354.1